Carbon fixation pathways in prokaryotes - Metallosphaera sedula DSM 5348
KEGG pathway mse00720
Organism: Metallosphaera sedula DSM 5348 (Prokaryotes > Archaea > Thermoproteota > Metallosphaera)
Projected from a reference pathway through KEGG orthologs, so not all of it need apply to this organism.
Class: Metabolism > Energy metabolism

Carbon fixation is an important pathway for autotrophs living in various environments. Plants and cyanobacteria fix CO2 as organic compounds using solar energy mainly by the reductive pentose phosphate cycle (also called Calvin cycle, Calvin-Benson cycle, or Calvin-Benson-Bassham cycle). There are, at least, five additional carbon fixation pathways known to exist in autotrophic bacteria and archaea, which differ in reducing compounds, energy source, and oxygen sensitivity of enzymes. (i) The reductive citric acid cycle (Arnon-Buchanan cycle) is found in microaerophiles and anaerobes, such as green sulfur bacteria. In one complete turn of this cycle, four molecules of CO2 are fixed by the enzymes that are sensitive to oxygen, resulting in the production of one molecule of oxaloacetate, which is itself an intermediate of the cycle. (ii) The reductive acetyl-CoA pathway (Wood-Ljungdahl pathway) is found in strictly anaerobic bacteria and archaea (Proteobacteria, Planctomycetes, Spirochaetes, and Euryarchaeota), some of which are methane-forming. A bifunctional enzyme, carbon monoxide dehydrogenase/acetyl-CoA synthase, catalyzes the reactions from CO2 to CO and from CO2 to a methyl group, and then to generate acetyl-CoA. (iii) The 3-hydroxypropionate bicycle is found in some green non-sulphur bacteria of the family Chloroflexaceae. In one complete turn of this bicycle, three molecules of bicarbonate are converted into one molecule of pyruvate. In addition, this bicycle provides the secondary benefit of useful intermediates for biosynthesis: acetyl-CoA, glyoxylate, and succinyl-CoA. (iv) The hydroxypropionate-hydroxybutyrate cycle is found in aerobic Crenarchaeota, Acidianus, Metallosphaera, and Sulfolobales. Some of the intermediates and the carboxylation reactions are the same as in the 3-hydroxypropionate bicycle. One complete turn of this cycle generates two molecules of acetyl-CoA, one of which is reutilized in the the cycle and the other is removed for cell material biosynthesis. (v) The dicarboxylate-hydroxybutyrate cycle was named after its intermediates: succinate (a kind of dicarboxylate) and hydroxybutyrate. This cycle has been found only in Ignicoccus hospitals, a strictly anaerobic hyperthermophilic archaea. Recent genome study suggests that this cycle may exist in Desulfurococcales (to which Ignicoccus belongs) and Thermoproteales (a taxon close to the origin of archaea). The first half of the cycle, from acetyl-CoA to succinate-CoA, corresponds to the reductive citric acid cycle and the latter half of the cycle, from succinate-CoA to two molecules of acetyl-CoA, corresponds to the hydroxypropionate-hydroxybutyrate cycle.

[Hydroxypropionate-hydroxybutylate cycle (module M00375, complete in this genome)]
(1) Acetyl-CoA => Malonyl-CoA. ATP + Acetyl-CoA + HCO3- <=> ADP + Orthophosphate + Malonyl-CoA (R00742, EC 6.4.1.2). Catalysed by acetyl-CoA/propionyl-CoA carboxylase: Msed_0147; acetyl-CoA/propionyl-CoA carboxylase: Msed_1375; biotin carboxyl carrier protein: Msed_0148.
(2) Malonyl-CoA => 3-Oxopropanoate. 3-Oxopropanoate + CoA + NADP+ <=> Malonyl-CoA + NADPH + H+ (R00740, EC 1.2.1.75). Catalysed by malonyl-CoA/succinyl-CoA reductase (NADPH): Msed_0709.
(3) 3-Oxopropanoate => 3-Hydroxypropanoate. 3-Hydroxypropanoate + NADP+ <=> 3-Oxopropanoate + NADPH + H+ (R09289, EC 1.1.1.298). Catalysed by 3-hydroxypropionate dehydrogenase (NADP+): Msed_1993.
(4) 3-Hydroxypropanoate => 3-Hydroxypropionyl-CoA. 3-Hydroxypropionyl-CoA + Diphosphate + AMP <=> 3-Hydroxypropanoate + CoA + ATP (R09286, EC 6.2.1.36). Catalysed by 3-hydroxypropionyl-coenzyme A synthetase: Msed_1456.
(5) 3-Hydroxypropionyl-CoA => Propenoyl-CoA. 3-Hydroxypropionyl-CoA <=> Propenoyl-CoA + H2O (R03045, EC 4.2.1.116). Catalysed by 3-hydroxypropionyl-coenzyme A dehydratase: Msed_2001.
(6) Propenoyl-CoA => Propanoyl-CoA. Propanoyl-CoA + NADP+ <=> Propenoyl-CoA + NADPH + H+ (R00919, EC 1.3.1.84). Catalysed by acryloyl-coenzyme A reductase: Msed_1426.
(7) Propanoyl-CoA => (S)-Methylmalonyl-CoA. ATP + Propanoyl-CoA + HCO3- <=> ADP + Orthophosphate + (S)-Methylmalonyl-CoA (R01859, EC 6.4.1.3). Catalysed by acetyl-CoA/propionyl-CoA carboxylase: Msed_0147; acetyl-CoA/propionyl-CoA carboxylase: Msed_1375; biotin carboxyl carrier protein: Msed_0148.
(8) (S)-Methylmalonyl-CoA => (R)-Methylmalonyl-CoA. (R)-Methylmalonyl-CoA <=> (S)-Methylmalonyl-CoA (R02765, EC 5.1.99.1). Catalysed by methylmalonyl-CoA/ethylmalonyl-CoA epimerase: Msed_0639.
(9) (R)-Methylmalonyl-CoA <=> Succinyl-CoA (R00833, EC 5.4.99.2). Catalysed by methylmalonyl-CoA mutase, N-terminal domain: Msed_0638; methylmalonyl-CoA mutase, C-terminal domain: Msed_2055.
(10) Succinyl-CoA => Succinate semialdehyde. Succinyl-CoA + NADPH + H+ <=> Succinate semialdehyde + NADP+ + CoA (R09280, EC 1.2.1.76). Catalysed by malonyl-CoA/succinyl-CoA reductase (NADPH): Msed_0709; succinyl-CoA reductase: Msed_1119, Msed_1774.
(11) Succinate semialdehyde => 4-Hydroxybutanoic acid. 4-Hydroxybutanoic acid + NADP+ <=> Succinate semialdehyde + H+ + NADPH (R09281, EC 1.1.1.-). Catalysed by succinate semialdehyde reductase (NADPH): Msed_1424.
(12) 4-Hydroxybutanoic acid => 4-Hydroxybutyryl-CoA. 4-Hydroxybutanoic acid + ATP + CoA <=> 4-Hydroxybutyryl-CoA + AMP + Diphosphate (R09279, EC 6.2.1.40). Catalysed by 4-hydroxybutyrate---CoA ligase (AMP-forming): Msed_0406; 4-hydroxybutyrate---CoA ligase (AMP-forming): Msed_1422; 4-hydroxybutyrate---CoA ligase (AMP-forming): Msed_0394.
(13) 4-Hydroxybutyryl-CoA => Crotonoyl-CoA. 4-Hydroxybutyryl-CoA <=> Crotonoyl-CoA + H2O (R10782, EC 4.2.1.120). Catalysed by 4-hydroxybutyryl-CoA dehydratase / vinylacetyl-CoA-Delta-isomerase: Msed_1220, Msed_1321.
(14) Crotonoyl-CoA => (S)-3-Hydroxybutanoyl-CoA. (S)-3-Hydroxybutanoyl-CoA <=> Crotonoyl-CoA + H2O (R03026, EC 4.2.1.17). Catalysed by enoyl-CoA hydratase / 3-hydroxyacyl-CoA dehydrogenase: Msed_0389, Msed_0399, Msed_1423.
(15) (S)-3-Hydroxybutanoyl-CoA => Acetoacetyl-CoA. (S)-3-Hydroxybutanoyl-CoA + NAD+ <=> Acetoacetyl-CoA + NADH + H+ (R01975, EC 1.1.1.35). Catalysed by enoyl-CoA hydratase / 3-hydroxyacyl-CoA dehydrogenase: Msed_0389, Msed_0399, Msed_1423.
(16) Acetoacetyl-CoA => Acetyl-CoA. 2 Acetyl-CoA <=> CoA + Acetoacetyl-CoA (R00238, EC 2.3.1.9). Catalysed by acetyl-CoA C-acetyltransferase: Msed_0270, Msed_0271, Msed_0386, Msed_0396, Msed_0656, Msed_1290, Msed_1647.

[Dicarboxylate-hydroxybutyrate cycle (module M00374, complete in this genome)]
(1) Acetyl-CoA => Pyruvate. 2 Reduced ferredoxin + Acetyl-CoA + CO2 + 2 H+ <=> 2 Oxidized ferredoxin + Pyruvate + CoA (R01196, EC 1.2.7.1, 1.2.7.11). Catalysed by pyruvate ferredoxin oxidoreductase alpha subunit: Msed_0308, Msed_0509, Msed_1200; pyruvate ferredoxin oxidoreductase beta subunit: Msed_0309, Msed_0510, Msed_1199; pyruvate ferredoxin oxidoreductase delta subunit: Msed_0307, Msed_0508, Msed_1201; pyruvate ferredoxin oxidoreductase gamma subunit: Msed_0306, Msed_0507; 2-oxoglutarate/2-oxoacid ferredoxin oxidoreductase subunit alpha: Msed_0525; 2-oxoglutarate/2-oxoacid ferredoxin oxidoreductase subunit beta: Msed_0524.
(2) Pyruvate => Phosphoenolpyruvate. ATP + Pyruvate + H2O <=> AMP + Phosphoenolpyruvate + Orthophosphate (R00199, EC 2.7.9.2). Catalysed by pyruvate, water dikinase: Msed_0431, Msed_1694.
(3) Phosphoenolpyruvate => Oxaloacetate. Orthophosphate + Oxaloacetate <=> H2O + Phosphoenolpyruvate + CO2 (R00345, EC 4.1.1.31). Catalysed by phosphoenolpyruvate carboxylase: Msed_0756.
(4) Oxaloacetate => (S)-Malate. (S)-Malate + NAD+ <=> Oxaloacetate + NADH + H+ (R00342, EC 1.1.1.37). Catalysed by malate dehydrogenase: Msed_0455.
(5) (S)-Malate <=> Fumarate. (S)-Malate <=> Fumarate + H2O (R01082, EC 4.2.1.2). Catalysed by fumarate hydratase subunit alpha: Msed_1116; fumarate hydratase subunit beta: Msed_1115; fumarate hydratase, class II: Msed_1462.
(6) Fumarate <=> Succinate. Quinone + Succinate <=> Hydroquinone + Fumarate (R02164, EC 1.3.5.1). Catalysed by succinate dehydrogenase flavoprotein subunit: Msed_0677, Msed_1114; succinate dehydrogenase iron-sulfur subunit: Msed_0676; succinate dehydrogenase cytochrome b subunit: Msed_0675, Msed_1113; succinate dehydrogenase membrane anchor subunit: Msed_1112; succinate dehydrogenase subunit D: Msed_0674.
(7) Succinate => Succinyl-CoA. ATP + Succinate + CoA <=> ADP + Orthophosphate + Succinyl-CoA (R00405, EC 6.2.1.5). Catalysed by succinyl-CoA synthetase alpha subunit: Msed_1581; succinyl-CoA synthetase beta subunit: Msed_1582.
(8) Succinyl-CoA => Succinate semialdehyde. Reaction R09280 (Msed_0709, Msed_1119, Msed_1774), as in step 10 of module M00375.
(9) Succinate semialdehyde => 4-Hydroxybutanoic acid. Reaction R09281 (Msed_1424), as in step 11 of module M00375.
(10) 4-Hydroxybutanoic acid => 4-Hydroxybutyryl-CoA. Reaction R09279 (Msed_0406, Msed_1422, Msed_0394), as in step 12 of module M00375.
(11) 4-Hydroxybutyryl-CoA => Crotonoyl-CoA. Reaction R10782 (Msed_1220, Msed_1321), as in step 13 of module M00375.
(12) Crotonoyl-CoA => (S)-3-Hydroxybutanoyl-CoA. Reaction R03026 (Msed_0389, Msed_0399, Msed_1423), as in step 14 of module M00375.
(13) (S)-3-Hydroxybutanoyl-CoA => Acetoacetyl-CoA. Reaction R01975 (Msed_0389, Msed_0399, Msed_1423), as in step 15 of module M00375.
(14) Acetoacetyl-CoA => Acetyl-CoA. Reaction R00238 (Msed_0270, Msed_0271, Msed_0386, Msed_0396, Msed_0656, Msed_1290, Msed_1647), as in step 16 of module M00375.

[Reductive citrate cycle (Arnon-Buchanan cycle) (module M00173, partly present)]
(1) Acetyl-CoA => Pyruvate. Reaction R01196 (Msed_0308, Msed_0509, Msed_1200, Msed_0309, Msed_0510, Msed_1199, Msed_0307, Msed_0508, Msed_1201, Msed_0306, Msed_0507, Msed_0525, Msed_0524), as in step 1 of module M00374.
(2) Pyruvate => Phosphoenolpyruvate. Reaction R00199 (Msed_0431, Msed_1694), as in step 2 of module M00374.
(3) Phosphoenolpyruvate => Oxaloacetate. Reaction R00345 (Msed_0756), as in step 3 of module M00374.
(4) Oxaloacetate => (S)-Malate. Reaction R00342 (Msed_0455), as in step 4 of module M00374.
(5) (S)-Malate <=> Fumarate. Reaction R01082 (Msed_1116, Msed_1115, Msed_1462), as in step 5 of module M00374.
(6) Fumarate <=> Succinate. Reaction R02164 (Msed_0677, Msed_1114, Msed_0676, Msed_0675, Msed_1113, Msed_1112, Msed_0674), as in step 6 of module M00374.
(7) Succinate => Succinyl-CoA. Reaction R00405 (Msed_1581, Msed_1582), as in step 7 of module M00374.
(8) Succinyl-CoA => 2-Oxoglutarate. 2 Reduced ferredoxin + Succinyl-CoA + CO2 + 2 H+ <=> 2 Oxidized ferredoxin + 2-Oxoglutarate + CoA (R01197, EC 1.2.7.11, 1.2.7.3). Catalysed by 2-oxoglutarate/2-oxoacid ferredoxin oxidoreductase subunit alpha: Msed_0525; 2-oxoglutarate/2-oxoacid ferredoxin oxidoreductase subunit beta: Msed_0524.
(9) 2-Oxoglutarate => Isocitrate. Isocitrate + NADP+ <=> 2-Oxoglutarate + CO2 + NADPH + H+ (R00267, EC 1.1.1.42). Catalysed by isocitrate dehydrogenase: Msed_0703.
(10) Isocitrate => cis-Aconitate. Isocitrate <=> cis-Aconitate + H2O (R01900, EC 4.2.1.3). Catalysed by aconitate hydratase: Msed_1467.
(11) cis-Aconitate => Citrate. Citrate <=> cis-Aconitate + H2O (R01325, EC 4.2.1.3). Catalysed by aconitate hydratase: Msed_1467.
(12) Citrate => (3S)-Citryl-CoA. Reaction R01322. No gene is listed for this step.
(13) (3S)-Citryl-CoA => Oxaloacetate + Acetyl-CoA. Reaction R00354. No gene is listed for this step.

[Further reactions]
  L-erythro-3-Methylmalyl-CoA => 2-Methylfumaryl-CoA. L-erythro-3-Methylmalyl-CoA <=> 2-Methylfumaryl-CoA + H2O (R05076, EC 4.2.1.148). Catalysed by 2-methylfumaryl-CoA hydratase: Msed_1216.
  Acetate => Acetyl-CoA. ATP + Acetate + CoA <=> AMP + Diphosphate + Acetyl-CoA (R00235, EC 6.2.1.1). Catalysed by acetyl-CoA synthetase: Msed_0267, Msed_1291, Msed_1353.

[Compounds on the reference map, across all species]
CO2; Pyruvate; Acetyl-CoA; 2-Oxoglutarate; Acetate; Oxaloacetate; Succinate; Glyoxylate; Formate; Phosphoenolpyruvate; Malonyl-CoA; Succinyl-CoA; Propanoyl-CoA; Tetrahydrofolate; Fumarate; 5,10-Methylenetetrahydrofolate; (S)-Malate; Citrate; 3-Oxopropanoate; Acetyl phosphate; Succinate semialdehyde; 10-Formyltetrahydrofolate; CO; HCO3-; Isocitrate; Acetoacetyl-CoA; cis-Aconitate; 5-Methyltetrahydrofolate; 5,10-Methenyltetrahydrofolate; (3S)-Citryl-CoA; (S)-Methylmalonyl-CoA; Crotonoyl-CoA; Propenoyl-CoA; 4-Hydroxybutanoic acid; (3S)-Citramalyl-CoA; 3-Hydroxypropanoate; (S)-3-Hydroxybutanoyl-CoA; (R)-Methylmalonyl-CoA; L-Malyl-CoA; 3-Hydroxypropionyl-CoA; L-erythro-3-Methylmalyl-CoA; 2-Methylfumaryl-CoA; 4-Hydroxybutyryl-CoA; 3-Methylfumaryl-CoA

[Modules complete in this genome]
  Dicarboxylate-hydroxybutyrate cycle (M00374)
  Hydroxypropionate-hydroxybutylate cycle (M00375)

[Related pathways]
  Carbon fixation by Calvin cycle
